Glycerolipid metabolism - Papilio machaon (common yellow swallowtail)
KEGG pathway pmac00561
Organism: Papilio machaon (common yellow swallowtail) (Eukaryotes > Animals > Insects > Lepidoptera)
The steps and any description are KEGG's general ones. This genome's genes are matched to them by orthology.
Class: Metabolism > Lipid metabolism

[Triacylglycerol biosynthesis (module M00089, complete in this genome)]
(1) sn-Glycerol 3-phosphate => 1-Acyl-sn-glycerol 3-phosphate. sn-Glycerol 3-phosphate + Acyl-CoA <=> 1-Acyl-sn-glycerol 3-phosphate + CoA (R00851, EC 2.3.1.15). Catalysed by glycerol-3-phosphate O-acyltransferase 1/2: mino (106715498); glycerol-3-phosphate O-acyltransferase 3/4: Gpat4 (106710521).
(2) 1-Acyl-sn-glycerol 3-phosphate => Phosphatidate. Phosphatidate + CoA <=> 1-Acyl-sn-glycerol 3-phosphate + Acyl-CoA (R02241, EC 2.3.1.51). Catalysed by lysophosphatidate acyltransferase: 106710344, 106710350, Agpat1 (106719562); lysocardiolipin and lysophospholipid acyltransferase: 106719588; lysophospholipid acyltransferase 1/2: oys (106718078); lysophosphatidic acid acyltransferase / lysophosphatidylinositol acyltransferase: 106716550.
(3) Phosphatidate => 1,2-Diacyl-sn-glycerol. Phosphatidate + H2O <=> 1,2-Diacyl-sn-glycerol + Orthophosphate (R02239, EC 3.1.3.4). Catalysed by phospholipid phosphatase: 106715769, 106715791, 106715793, 106716475, 106716477, 106716602; phosphatidate phosphatase LPIN: Lpin (106708947).
(4) 1,2-Diacyl-sn-glycerol => Triacylglycerol. Triacylglycerol + CoA <=> 1,2-Diacyl-sn-glycerol + Acyl-CoA (R02251, EC 2.3.1.20). Catalysed by diacylglycerol O-acyltransferase 1: mdy (106710683).

[Acylglycerol degradation (module M00098, complete in this genome)]
(1) Triacylglycerol => 1,2-Diacyl-sn-glycerol. Triacylglycerol + H2O <=> 1,2-Diacyl-sn-glycerol + Fatty acid (R02250, EC 3.1.1.3). Catalysed by bile salt-stimulated lipase: 106710949; pancreatic triacylglycerol lipase: 106714371, 106715047, 106715075; gastric triacylglycerol lipase: 106721256.
(2) 1,2-Diacyl-sn-glycerol => 1-Acylglycerol. 1,2-Diacyl-sn-glycerol + H2O <=> 1-Acylglycerol + Fatty acid (R02687, EC 3.1.1.3). Catalysed by bile salt-stimulated lipase: 106710949; pancreatic triacylglycerol lipase: 106714371, 106715047, 106715075; gastric triacylglycerol lipase: 106721256.
(3) 1-Acylglycerol => Glycerol. 1-Acylglycerol + H2O <=> Glycerol + Fatty acid (R01351, EC 3.1.1.23). Catalysed by abhydrolase domain-containing protein 16A: 106717328.

[Further reactions]
  Glycerol => sn-Glycerol 3-phosphate. ATP + Glycerol <=> ADP + sn-Glycerol 3-phosphate (R00847, EC 2.7.1.30). Catalysed by glycerol kinase: Gk-2 (106710733), Gk2 (106712213), Gk1 (106717064).
  1-Acylglycerol => 1-Acyl-sn-glycerol 3-phosphate. ATP + 1-Acylglycerol <=> ADP + 1-Acyl-sn-glycerol 3-phosphate (R02757, EC 2.7.1.94). Catalysed by acylglycerol kinase: Mulk (106719523).
  1-Acylglycerol => 1,2-Diacyl-sn-glycerol. Acyl-CoA + 1-Acylglycerol <=> CoA + 1,2-Diacyl-sn-glycerol (R03755, EC 2.3.1.22). Catalysed by 2-acylglycerol O-acyltransferase 2: 106720204; DGAT1/2-independent enzyme synthesizing storage lipids: 106718664.
  1,2-Diacyl-sn-glycerol => Phosphatidate. ATP + 1,2-Diacyl-sn-glycerol <=> ADP + Phosphatidate (R02240, EC 2.7.1.107). Catalysed by diacylglycerol kinase (ATP): rdgA (106708525), 106711014, 106711853, Dgk (106715311), Dgkepsilon (106718121).
  1-Acylglycerol => 1,2-Diacyl-sn-glycerol. 2,3-Dehydroacyl-CoA + 1-Acylglycerol <=> CoA + 1,2-Diacyl-sn-glycerol (R03756, EC 2.3.1.22). Catalysed by 2-acylglycerol O-acyltransferase 2: 106720204; DGAT1/2-independent enzyme synthesizing storage lipids: 106718664.
  Glycerol <=> D-Glyceraldehyde. Glycerol + NAD+ <=> D-Glyceraldehyde + NADH + H+ (R01036, EC 1.1.1.21). Catalysed by aldehyde reductase: 106709371.
  D-Glyceraldehyde <=> D-Glycerate. D-Glyceraldehyde + NAD+ + H2O <=> D-Glycerate + NADH + H+ (R01752, EC 1.2.1.3). Catalysed by aldehyde dehydrogenase (NAD+): Aldh (106709978), 106711148, 106714978, 106714979, 106716797, 106720571, 106720572, 106720748, 106720750; aldehyde dehydrogenase family 7 member A1: 106720155, Aldh7A1 (106720340).
  D-Glycerate => 2-Phospho-D-glycerate. D-Glycerate + ATP <=> 2-Phospho-D-glycerate + ADP (R08572, EC 2.7.1.165). Catalysed by glycerate 2-kinase: 106720495.
  Glycerol <=> D-Glyceraldehyde. Glycerol + NADP+ <=> D-Glyceraldehyde + NADPH + H+ (R01041, EC 1.1.1.2, 1.1.1.21). Catalysed by alcohol dehydrogenase (NADP+): 106721525, 106721698; aldehyde reductase: 106709371.

[Modules complete in this genome]
  Acylglycerol degradation (M00098)
  Triacylglycerol biosynthesis (M00089)
